Protein modification > glycosylation > N-linked glycosylation > dolichol-phosphate-linked oligosaccharide precursor assembly > alpha-1,6 mannosyltransferase (ALG12)
Allium sativum, MapMan bin assignment (PLAZA 5.0)

Identifier: 18.1.1.4.6
Parent bin: Protein modification > glycosylation > N-linked glycosylation > dolichol-phosphate-linked oligosaccharide precursor assembly

Genes assigned to this bin (2):
- Asa3G03886
- Asa4G04592
